Pathway: VEGF signaling pathway - Python bivittatus (Burmese python)
KEGG pathway pbi04370
Organism: Python bivittatus (Burmese python) (Eukaryotes > Animals > Reptiles > Squamata)
Genes are placed on KEGG's reference pathway by orthology. The organism may not use every step.
Class: Environmental Information Processing > Signal transduction

## Interactions and regulation (reference wiring, genes placed by orthology)
VEGFA/VEGFB activates KDR.
KDR activates PLCG1/PLCG2/103062888 [PLCG1], SHC2, PTK2, PXN, CDC42, PIK3CB group (PIK3CB, PIK3CA, PIK3CD, PIK3R2, PIK3R3, PIK3R1, 103063682 [PIK3CA_B_D]) and SRC.
PLCG1/PLCG2/103062888 [PLCG1] activates PPP3CC/PPP3CA/PPP3R1, PLA2G4A group (PLA2G4A, PLA2G4F, 103051992 [PLA2G4], 103052333 [PLA2G4], 103052468 [PLA2G4], 103059779 [PLA2G4], 103061859 [PLA2G4], 103065340 [PLA2G4], 103065591 [PLA2G4], 103066713 [PLA2G4], 103066807 [PLA2G4], 103067613 [PLA2G4]) and NOS3 via Calcium cation.
PLCG1/PLCG2/103062888 [PLCG1] activates PRKCA group (PRKCA, PRKCB, PRKCG, 103067105 [PRKCB]) via Diacylglycerol.
PRKCA group activates RAF1.
PRKCA group activates SPHK2/SPHK1 by phosphorylation.
SPHK2/SPHK1 acts indirectly on HRAS group (HRAS, KRAS, NRAS, 103056809 [KRAS]).
HRAS group activates RAF1.
RAF1 activates MAP2K1/MAP2K2 by phosphorylation.
MAP2K1/MAP2K2 activates MAPK1/MAPK3 by phosphorylation.
MAPK1/MAPK3 activates PLA2G4A group.
PPP3CC/PPP3CA/PPP3R1 activates NFATC2 by dephosphorylation.
NFATC2 induces expression of PTGS2.
SRC activates PIK3CB group.
PIK3CB group activates RAC1/RAC2/RAC3 and AKT2/AKT3/AKT1 via Phosphatidylinositol-3,4,5-trisphosphate.
AKT2/AKT3/AKT1 activates NOS3 by phosphorylation.
AKT2/AKT3/AKT1 inhibits CASP9 and BAD by phosphorylation.
CDC42 activates MAPK14 group (MAPK14, MAPK13, MAPK12, MAPK11).
MAPK14 group activates MAPKAPK2/MAPKAPK3 by phosphorylation.
MAPKAPK2/MAPKAPK3 activates HSPB1/103059106 [HSPB1] by phosphorylation.

## Genes
PIK3CB (103049546): phosphatidylinositol 4,5-bisphosphate 3-kinase catalytic subunit beta isoform [K00922; EC 2.7.1.153]
PIK3CA (103050043): phosphatidylinositol 4,5-bisphosphate 3-kinase catalytic subunit alpha isoform [K00922; EC 2.7.1.153]
PIK3CD (103061550): phosphatidylinositol 4,5-bisphosphate 3-kinase catalytic subunit delta isoform [K00922; EC 2.7.1.153]
103063682: phosphatidylinositol 4,5-bisphosphate 3-kinase catalytic subunit alpha isoform-like isoform X1 [K00922; EC 2.7.1.153]
103062888: 1-phosphatidylinositol 4,5-bisphosphate phosphodiesterase gamma-1-like isoform X1 [K01116; EC 3.1.4.11]
PLCG1 (103064933): 1-phosphatidylinositol 4,5-bisphosphate phosphodiesterase gamma-1 isoform X2 [K01116; EC 3.1.4.11]
BAD (103066611): bcl2-associated agonist of cell death [K02158]
PIK3R2 (103055280): phosphatidylinositol 3-kinase regulatory subunit beta [K02649]
PIK3R3 (103065132): phosphoinositide-3-kinase regulatory subunit alpha/beta/delta [K02649]
PIK3R1 (103065975): phosphatidylinositol 3-kinase regulatory subunit alpha isoform X1 [K02649]
PRKCA (103057756): protein kinase C alpha type [K02677; EC 2.7.11.13]
HRAS (103065743): GTPase HRas [K02833]
PPP3CC (103052619): serine/threonine-protein phosphatase 2B catalytic subunit gamma isoform isoform X1 [K04348; EC 3.1.3.16]
PPP3CA (103059540): serine/threonine-protein phosphatase 2B catalytic subunit alpha isoform isoform X2 [K04348; EC 3.1.3.16]
RAF1 (103054563): RAF proto-oncogene serine/threonine-protein kinase isoform X1 [K04366; EC 2.7.11.1]
MAP2K1 (103051071): dual specificity mitogen-activated protein kinase kinase 1 [K04368; EC 2.7.12.2]
MAP2K2 (103067786): dual specificity mitogen-activated protein kinase kinase 2 isoform X1 [K04369; EC 2.7.12.2]
MAPK1 (103052178): mitogen-activated protein kinase 1 [K04371; EC 2.7.11.24]
MAPK3 (103059169): mitogen-activated protein kinase 1 [K04371; EC 2.7.11.24]
RAC1 (103055010): ras-related C3 botulinum toxin substrate 1 [K04392]
CDC42 (103053939): cell division control protein 42 homolog isoform X1 [K04393]
CASP9 (103063403): caspase-9 [K04399; EC 3.4.22.62]
MAPK14 (103053438): mitogen-activated protein kinase 14 isoform X1 [K04441; EC 2.7.11.24]
MAPK13 (103053997): mitogen-activated protein kinase 13 [K04441; EC 2.7.11.24]
MAPK12 (103063187): mitogen-activated protein kinase 12 isoform X1 [K04441; EC 2.7.11.24]
MAPK11 (103063888): mitogen-activated protein kinase 11 isoform X1 [K04441; EC 2.7.11.24]
MAPKAPK2 (103050162): MAP kinase-activated protein kinase 2 [K04443; EC 2.7.11.1]
MAPKAPK3 (103057187): MAP kinase-activated protein kinase 3 isoform X1 [K04444; EC 2.7.11.1]
HSPB1 (103056613): heat shock protein beta-1 [K04455]
103059106: heat shock protein beta-1-like [K04455]
AKT2 (103055559): RAC-beta serine/threonine-protein kinase [K04456; EC 2.7.11.1]
AKT3 (103058510): RAC-gamma serine/threonine-protein kinase isoform X1 [K04456; EC 2.7.11.1]
AKT1 (103061866): RAC-alpha serine/threonine-protein kinase [K04456; EC 2.7.11.1]
SPHK2 (103057563): sphingosine kinase 2 [K04718; EC 2.7.1.91]
SPHK1 (103060065): sphingosine kinase 1 [K04718; EC 2.7.1.91]
KDR (103063796): kinase insert domain protein receptor [K05098; EC 2.7.10.1]
VEGFA (103060055): vascular endothelial growth factor A [K05448]
VEGFB (103062159): vascular endothelial growth factor A [K05448]
SRC (103068084): proto-oncogene tyrosine-protein kinase Src [K05704; EC 2.7.10.2]
PTK2 (103060776): focal adhesion kinase 1 isoform X1 [K05725; EC 2.7.10.2]
PXN (103058546): paxillin [K05760]
PLCG2 (103052396): 1-phosphatidylinositol 4,5-bisphosphate phosphodiesterase gamma-2 [K05859; EC 3.1.4.11]
PPP3R1 (107326860): calcineurin subunit B type 1 [K06268]
103056809: GTPase HRas-like [K07827]
KRAS (103057417): GTPase KRas isoform X2 [K07827]
NRAS (103066291): GTPase NRas [K07828]
RAC2 (103057074): ras-related C3 botulinum toxin substrate 2 [K07860]
RAC3 (103065986): ras-related C3 botulinum toxin substrate 3 [K07861]
PTGS2 (103063043): prostaglandin G/H synthase 2 [K11987; EC 1.14.99.1]
NOS3 (103065136): nitric oxide synthase, endothelial-like isoform X1 [K13242; EC 1.14.13.39]
103051992: cytosolic phospholipase A2 beta-like [K16342; EC 3.1.1.4]
103052333: cytosolic phospholipase A2 gamma-like [K16342; EC 3.1.1.4]
103052468: cytosolic phospholipase A2 beta [K16342; EC 3.1.1.4]
103059779: cytosolic phospholipase A2 epsilon-like [K16342; EC 3.1.1.4]
103061859: cytosolic phospholipase A2 epsilon-like [K16342; EC 3.1.1.4]
PLA2G4A (103063284): cytosolic phospholipase A2 [K16342; EC 3.1.1.4]
103065340: cytosolic phospholipase A2 epsilon-like [K16342; EC 3.1.1.4]
103065591: cytosolic phospholipase A2 epsilon [K16342; EC 3.1.1.4]
PLA2G4F (103065726): cytosolic phospholipase A2 zeta-like [K16342; EC 3.1.1.4]
103066713: cytosolic phospholipase A2 epsilon-like [K16342; EC 3.1.1.4]
103066807: cytosolic phospholipase A2 epsilon-like [K16342; EC 3.1.1.4]
103067613: cytosolic phospholipase A2 zeta [K16342; EC 3.1.1.4]
NFATC2 (103054951): nuclear factor of activated T-cells, cytoplasmic 2 [K17332]
SHC2 (103061599): LOW QUALITY PROTEIN: SHC-transforming protein 2 [K17447]
PRKCB (103052622): protein kinase C beta type [K19662; EC 2.7.11.13]
103067105: protein kinase C beta type [K19662; EC 2.7.11.13]
PRKCG (103055466): protein kinase C gamma type [K19663; EC 2.7.11.13]
